Pathway: Biosynthesis of various other secondary metabolites - Amycolatopsis mediterranei S699
KEGG pathway amn00997
Organism: Amycolatopsis mediterranei S699 (Prokaryotes > Bacteria > Actinomycetota > Amycolatopsis)
Genes are placed on KEGG's reference pathway by orthology. The organism may not use every step.
Class: Metabolism > Biosynthesis of other secondary metabolites

[Reactions]
* Dimethylallyl diphosphate + Isopentenyl diphosphate <=> Diphosphate + Geranyl diphosphate (R01658, EC 2.5.1.1). Catalysed by geranylgeranyl diphosphate synthase, type I: RAM_07705, RAM_11830, RAM_20770.
* Geranyl diphosphate + Isopentenyl diphosphate <=> Diphosphate + trans,trans-Farnesyl diphosphate (R02003, EC 2.5.1.10). Catalysed by geranylgeranyl diphosphate synthase, type I: RAM_07705, RAM_11830, RAM_20770.
* trans,trans-Farnesyl diphosphate + Isopentenyl diphosphate <=> Diphosphate + Geranylgeranyl diphosphate (R02061, EC 2.5.1.29). Catalysed by geranylgeranyl diphosphate synthase, type I: RAM_07705, RAM_11830, RAM_20770.
* O-Phospho-L-serine => N-[(2S)-2-Amino-2-carboxyethyl]-L-glutamate. O-Phospho-L-serine + L-Glutamate <=> N-[(2S)-2-Amino-2-carboxyethyl]-L-glutamate + Orthophosphate (R11705, EC 2.5.1.140). Catalysed by N-(2-amino-2-carboxyethyl)-L-glutamate synthase: RAM_20555, RAM_20585, RAM_24410, RAM_31945.

[Compounds on the reference map, across all species]
Pyruvate; Acetyl-CoA; L-Glutamate; 2-Oxoglutarate; Oxaloacetate; L-Alanine; L-Lysine; L-Aspartate; L-Serine; L-Ornithine; L-Tryptophan; L-Phenylalanine; L-Tyrosine; Malonyl-CoA; D-Fructose 6-phosphate; Anthranilate; Isopentenyl diphosphate; 3-Phospho-D-glycerate; Chorismate; D-Erythrose 4-phosphate; Geranylgeranyl diphosphate; L-Aspartate 4-semialdehyde; D-Ornithine; O-Phospho-L-serine; N6-Hydroxy-L-lysine; L-2,3-Diaminopropanoate; N6-Acetyl-N6-hydroxy-L-lysine; 2-Amino-4-chloro-4-pentenoic acid; Aerobactin; 3-Amino-4-hydroxybenzoate; N2-Citryl-N6-acetyl-N6-hydroxy-L-lysine; 2-Amino-4,5-dihydroxy-6-oxo-7-(phosphooxy)heptanoate; Grixazone B; Cyclooctat-9-en-7-ol; Dihydromonacolin L acid; 3alpha-Hydroxy-3,5-dihydromonacolin L acid; Monacolin L acid; Monacolin J acid; Dihydromonacolin L-[acyl-carrier protein]; (S)-2-Methylbutanoyl-[acp]; Lovastatin acid; N-[(2S)-2-Amino-2-carboxyethyl]-L-glutamate; (2S)-3-(4-Hydroxyphenyl)-2-isocyanopropanoate; (2E)-3-(4-Hydroxyphenyl)-2-isocyanoprop-2-enoate; Cyclooctat-9-ene-5,7-diol; Cyclooctatin; 2-[(L-Alanin-3-ylcarbamoyl)methyl]-2-hydroxybutanedioate; 2-[(2-Aminoethylcarbamoyl)methyl]-2-hydroxybutanedioate; 2-[(L-Alanin-3-ylcarbamoyl)methyl]-3-(2-aminoethylcarbamoyl)-2-hydroxypropanoate; Staphyloferrin B; N5-Citryl-D-ornithine; Staphyloferrin A; 4-Chloro-L-lysine; L-Propargylglycine; gamma-L-Glutamyl-L-propargylglycine; L-gamma-Glutamyl-(3R)-L-beta-ethynylserine; L-beta-Ethynylserine; Cyclo(L-Trp-L-Phe); N-Methyl-cyclo(L-Trp-L-Phe); (-)-Ditryptophenaline; Fumiquinazoline F; Fumiquinazoline F-indoline-2',3'-diol; Fumiquinazoline A; Fumiquinazoline C; Fumiquinazoline D; Paerucumarin

[Related pathways]
* Glycolysis / Gluconeogenesis; Citrate cycle (TCA cycle); Alanine, aspartate and glutamate metabolism; Glycine, serine and threonine metabolism; Phenylalanine, tyrosine and tryptophan biosynthesis; Terpenoid backbone biosynthesis
